NADH dehydrogenase in Halorarius litoreus BND22

Genome GCF_024362405.1 (Euryarchaeota); 12 of 15 orthologous groups present.

- NuoB, NADH:ubiquinone oxidoreductase 20 kD subunit (chain B) or related Fe-S oxidoreductase (COG0377; EC 7.1.1.2): NL126_RS20355 (WP_255196717.1, 225 aa)
  a ubiquinone + NADH + 5 H(+)(in) = a ubiquinol + NAD(+) + 4 H(+)(out)
- NuoD, NADH:ubiquinone oxidoreductase 49 kD subunit (chain D) (COG0649; EC 7.1.1.2): NL126_RS20350 (WP_255196716.1, 560 aa)
  a ubiquinone + NADH + 5 H(+)(in) = a ubiquinol + NAD(+) + 4 H(+)(out)
- NuoK, NADH:ubiquinone oxidoreductase subunit 11 or 4L (chain K) (COG0713; EC 7.1.1.2): NL126_RS20315 (WP_255196710.1, 101 aa)
  a ubiquinone + NADH + 5 H(+)(in) = a ubiquinol + NAD(+) + 4 H(+)(out)
- NuoA, NADH:ubiquinone oxidoreductase subunit 3 (chain A) (COG0838; EC 7.1.1.2): NL126_RS20360 (WP_255196718.1, 136 aa)
  a ubiquinone + NADH + 5 H(+)(in) = a ubiquinol + NAD(+) + 4 H(+)(out)
- NuoJ, NADH:ubiquinone oxidoreductase subunit 6 (chain J) (COG0839; EC 7.1.1.2): NL126_RS20325 (WP_255196712.1, 91 aa)
  a ubiquinone + NADH + 5 H(+)(in) = a ubiquinol + NAD(+) + 4 H(+)(out)
- NuoC, NADH:ubiquinone oxidoreductase 27 kD subunit (chain C) (COG0852; EC 7.1.1.2): NL126_RS20350 (WP_255196716.1, 560 aa)
  a ubiquinone + NADH + 5 H(+)(in) = a ubiquinol + NAD(+) + 4 H(+)(out)
- NuoH, NADH:ubiquinone oxidoreductase subunit 1 (chain H) (COG1005; EC 7.1.1.2): NL126_RS20345 (WP_255196715.1, 361 aa)
  a ubiquinone + NADH + 5 H(+)(in) = a ubiquinol + NAD(+) + 4 H(+)(out)
- NuoN, NADH:ubiquinone oxidoreductase subunit 2 (chain N) (COG1007; EC 7.1.1.2): NL126_RS20300 (WP_255196707.1, 492 aa)
  a ubiquinone + NADH + 5 H(+)(in) = a ubiquinol + NAD(+) + 4 H(+)(out)
- NuoM, NADH:ubiquinone oxidoreductase subunit 4 (chain M) (COG1008; EC 7.1.1.2): NL126_RS20305 (WP_255196708.1, 517 aa)
  a ubiquinone + NADH + 5 H(+)(in) = a ubiquinol + NAD(+) + 4 H(+)(out)
- NuoL, Membrane H+-translocase/NADH:ubiquinone oxidoreductase subunit 5 (chain L)/Multisubunit Na+/H+ antiporter, MnhA subunit (COG1009; EC 7.1.1.2): NL126_RS08655 (WP_255198528.1, 495 aa), NL126_RS20310 (WP_255196709.1, 682 aa), NL126_RS20585 (WP_255196758.1, 822 aa)
  a ubiquinone + NADH + 5 H(+)(in) = a ubiquinol + NAD(+) + 4 H(+)(out)
- NuoI, Formate hydrogenlyase subunit 6/NADH:ubiquinone oxidoreductase 23 kD subunit (chain I) (COG1143; EC 7.1.1.2): NL126_RS15685 (WP_255195824.1, 109 aa), NL126_RS20340 (WP_255196714.1, 153 aa)
  a ubiquinone + NADH + 5 H(+)(in) = a ubiquinol + NAD(+) + 4 H(+)(out)
- NuoF, NADH:ubiquinone oxidoreductase, NADH-binding 51 kD subunit (chain F) (COG1894; EC 7.1.1.2): NL126_RS17020 (WP_255196080.1, 495 aa)
  a ubiquinone + NADH + 5 H(+)(in) = a ubiquinol + NAD(+) + 4 H(+)(out)
Not found in this genome: NuoG (COG1034), NuoE (COG1905), NDUFA12 (COG3761)
